Vitamin B2 metabolism in Dorea formicigenerans ERR2221275
Subsystem of AGORA2 Dorea formicigenerans ERR2221275, a genome-scale metabolic model of Dorea formicigenerans ERR2221275, version 2.01. It holds 11 reactions and 12 genes.

- D-ribulose 5-phosphate(2-) → 3,4-dihydroxy-2-butanone 4-phosphate + Formate + H+ in the cytosol. 3,4-Dihydroxy-2-butanone-4-phosphate synthase (EC 4.1.99.12), encoded by ERR2221275.contigs.RAST.CDS.632 and ERR2221275.contigs.RAST.CDS.632.
- 4-(1-D-Ribitylamino)-5-aminouracil + 3,4-dihydroxy-2-butanone 4-phosphate → 6,7-Dimethyl-8-(1-D-ribityl)lumazine + 2 H2O + phosphate in the cytosol. riboflavin synthase (EC 2.5.1.9), encoded by ERR2221275.contigs.RAST.CDS.633.
- 2 6,7-Dimethyl-8-(1-D-ribityl)lumazine → 4-(1-D-Ribitylamino)-5-aminouracil + Riboflavin in the cytosol. riboflavin synthase (EC 2.5.1.9), encoded by ERR2221275.contigs.RAST.CDS.631.
- ATP + Riboflavin → ADP + FMN + H+ in the cytosol. Riboflavin Kinase (EC 2.7.1.26), encoded by ERR2221275.contigs.RAST.CDS.1641 and ERR2221275.contigs.RAST.CDS.1641.
- ATP + FMN + H+ → FAD + Diphosphate in the cytosol. FMN Adenylyltransferase (EC 2.7.7.2), encoded by ERR2221275.contigs.RAST.CDS.1641 and ERR2221275.contigs.RAST.CDS.1641.
- GTP + 3 H2O → 2,5-Diamino-6-hydroxy-4-(5-phosphoribosylamino)-pyrimidine + Formate + 2 H+ + Diphosphate in the cytosol. GTP cyclohydrolase II (EC 3.5.4.25), encoded by ERR2221275.contigs.RAST.CDS.632.
- 2,5-Diamino-6-hydroxy-4-(5-phosphoribosylamino)-pyrimidine + H2O + H+ → 5-Amino-6-(5-phosphoribosylamino)uracil + Ammonium in the cytosol. diaminohydroxyphosphoribosylaminopyrimidine deaminase (EC 3.5.4.26), encoded by ERR2221275.contigs.RAST.CDS.630 and ERR2221275.contigs.RAST.CDS.630.
- 5-Amino-6-(5-phosphoribosylamino)uracil + H+ + NADPH → 5-Amino-6-(5-phosphoribitylamino)uracil + NADP+ in the cytosol. 5-amino-6-(5-phosphoribosylamino)uracil reductase (EC 1.1.1.193), encoded by ERR2221275.contigs.RAST.CDS.630.
- 5-Amino-6-(5-phosphoribitylamino)uracil + H2O → 4-(1-D-Ribitylamino)-5-aminouracil + phosphate in the cytosol. pyrimidine phosphatase (EC 3.1.3.-), no gene assigned.
- ATP + GTP → AMP + Guanosine 3-diphosphate 5-triphosphate + H+ in the cytosol. GTP diphosphokinase (EC 2.7.6.5), encoded by ERR2221275.contigs.RAST.CDS.2850 or (ERR2221275.contigs.RAST.CDS.994 or ERR2221275.contigs.RAST.CDS.1219 or ERR2221275.contigs.RAST.CDS.1339 or ERR2221275.contigs.RAST.CDS.2431 or ERR2221275.contigs.RAST.CDS.1220).
- H2O + NMN → phosphate + N-Ribosylnicotinamide in the cytosol. 5-Nucleotidase (dTMP) (EC 3.1.3.35, 3.1.3.5, 3.1.3.89), encoded by ERR2221275.contigs.RAST.CDS.2704.